Protein biosynthesis > ribosome biogenesis > large ribosomal subunit (LSU) > LSU proteome > component RPL18a
Secale cereale, MapMan bin assignment (PLAZA 5.0)

Identifier: 17.1.2.1.19
Parent bin: Protein biosynthesis > ribosome biogenesis > large ribosomal subunit (LSU) > LSU proteome

Genes assigned to this bin (2):
- GWHGASIY005081
- GWHGASIY015464
